EMBL GEMs Brevibacterium linens SMQ 1335: Threonine and Lysine Metabolism
Organism: Brevibacterium linens SMQ 1335
14 reactions and 23 genes.
The model file names no subsystems; reactions are grouped by the subsystem or pathway that their identifiers have in BiGG, VMH, KEGG or MetaCyc, so a group may be only a fragment of its pathway.

1. Aspartate kinase (ASPK), EC 2.7.2.4
   L-Aspartate + ATP <-> 4-Phospho-L-aspartate + ADP  (cytosol)
   Genes: WP_069599629.1

2. Aspartate-semialdehyde dehydrogenase (ASAD), EC 1.2.1.11
   L-Aspartate 4-semialdehyde + NADP+ + Phosphate <-> 4-Phospho-L-aspartate + H+ + NADPH  (cytosol)
   Genes: WP_009883331.1

3. L-allo-threonine dehydrogenase (ATHRDHr), EC 1.1.1.381
   L-Allo-threonine + NADP+ <-> L-2-Amino-3-oxobutanoate + H+ + NADPH  (cytosol)
   Genes: WP_069600065.1 or WP_069601059.1

4. Homoserine dehydrogenase (NADPH) (HSDy), EC 1.1.1.3
   L-Homoserine + NADP+ <-> L-Aspartate 4-semialdehyde + H+ + NADPH  (cytosol)
   Genes: WP_069600045.1

5. Dihydrodipicolinate synthase (DHDPS)
   L-Aspartate 4-semialdehyde + Pyruvate -> 2,3-Dihydrodipicolinate + H+ + 2 H2O  (cytosol)
   Genes: WP_009882701.1 or WP_069599830.1 or WP_069600418.1 or WP_069600946.1

6. Dihydrodipicolinate reductase (NADPH) (DHDPRy), EC 1.3.1.26
   2,3-Dihydrodipicolinate + H+ + NADPH -> NADP+ + 2,3,4,5-Tetrahydrodipicolinate  (cytosol)
   Genes: WP_069600427.1

7. Tetrahydrodipicolinate succinylase (THDPS), EC 2.3.1.117
   H2O + Succinyl-CoA + 2,3,4,5-Tetrahydrodipicolinate -> CoA + N-Succinyl-2-L-amino-6-oxoheptanedioate  (cytosol)
   Genes: WP_009881705.1

8. Succinyldiaminopimelate transaminase (SDPTA), EC 2.6.1.17
   2-Oxoglutarate + N-Succinyl-LL-2,6-diaminoheptanedioate <-> L-Glutamate + N-Succinyl-2-L-amino-6-oxoheptanedioate  (cytosol)
   Genes: WP_069600017.1

9. Homoserine kinase (HSK), EC 2.7.1.39
   ATP + L-Homoserine -> ADP + H+ + O-Phospho-L-homoserine  (cytosol)
   Genes: WP_009884041.1

10. Threonine synthase (THRS), EC 4.2.3.1
   H2O + O-Phospho-L-homoserine -> Phosphate + L-Threonine  (cytosol)
   Genes: WP_009884040.1

11. Succinyl-diaminopimelate desuccinylase (SDPDS), EC 3.5.1.18
   H2O + N-Succinyl-LL-2,6-diaminoheptanedioate -> LL-2,6-Diaminoheptanedioate + Succinate  (cytosol)
   Genes: WP_009883032.1 or WP_083248718.1 or WP_083248740.1 or WP_083248916.1

12. Diaminopimelate epimerase (DAPE), EC 5.1.1.7
   LL-2,6-Diaminoheptanedioate <-> Meso-2,6-Diaminoheptanedioate  (cytosol)
   Genes: WP_009885072.1

13. Diaminopimelate decarboxylase (DAPDC), EC 4.1.1.20
   Meso-2,6-Diaminoheptanedioate + H+ -> CO2 + L-Lysine  (cytosol)
   Genes: WP_069600044.1 or WP_069600896.1

14. Lysine decarboxylase (LYSDC), EC 4.1.1.18
   H+ + L-Lysine -> 1,5-Diaminopentane + CO2  (cytosol)
   Genes: WP_069599177.1 or WP_069601480.1

Genes: WP_009883331.1, WP_069599629.1, WP_069600065.1, WP_069601059.1, WP_069600044.1, WP_069600896.1, WP_009885072.1, WP_069600427.1, WP_009882701.1, WP_069599830.1, WP_069600418.1, WP_069600946.1, WP_069600045.1, WP_009884041.1, WP_069599177.1, WP_069601480.1, WP_009883032.1, WP_083248718.1, WP_083248740.1, WP_083248916.1, WP_069600017.1, WP_009881705.1, WP_009884040.1